# C.cajan_16838 targets

Organism: Cajanus cajan
Source: PlantRegMap
Method: promoter motif matches that lie in conserved elements or pass the FunTFBS conservation filter

Targets with a functional binding site (FunTFBS) (15):
C.cajan_00458 C.cajan_01869 C.cajan_10884 C.cajan_11981 C.cajan_15646 C.cajan_23678 C.cajan_25177 C.cajan_26922 C.cajan_30000 C.cajan_32287 C.cajan_35343 C.cajan_39691 C.cajan_40087 C.cajan_40746 C.cajan_41336

Targets with a motif in a conserved element (49):
C.cajan_01839, C.cajan_02471, C.cajan_03236, C.cajan_03338, C.cajan_04080, C.cajan_04479, C.cajan_05220, C.cajan_05977, C.cajan_06198, C.cajan_06251, C.cajan_06785, C.cajan_07286, C.cajan_09637, C.cajan_09926, C.cajan_10538, C.cajan_11032, C.cajan_11697, C.cajan_12228, C.cajan_13651, C.cajan_19581, C.cajan_20405, C.cajan_22106, C.cajan_22107, C.cajan_22108, C.cajan_22109,
C.cajan_23195, C.cajan_24329, C.cajan_24764, C.cajan_24857, C.cajan_25408, C.cajan_26730, C.cajan_27306, C.cajan_27538, C.cajan_28949, C.cajan_28950, C.cajan_29711, C.cajan_30632, C.cajan_32018, C.cajan_32877, C.cajan_33461, C.cajan_36236, C.cajan_38066, C.cajan_38124, C.cajan_38314, C.cajan_40526, C.cajan_40964, C.cajan_41170, C.cajan_41700, C.cajan_43785
